Protein lipoylation via exogenous pathway in Onychorhynchus coronatus

Class: Protein modification. Proteins placed by automatic annotation (unreviewed entries).

Sub-pathway: protein N(6)-(lipoyl)lysine from lipoate
Step 2 of 2: lipoyl amidotransferase (EC 2.3.1.200). Genes: Lipt1 (ONYCOR_R14089, A0A7K5ZHY6)
  N(6)-[(R)-lipoyl]-L-lysyl-[glycine-cleavage complex H protein] + L-lysyl-[lipoyl-carrier protein] = L-lysyl-[glycine-cleavage complex H protein] + N(6)-[(R)-lipoyl]-L-lysyl-[lipoyl-carrier protein] [RHEA:16413]
  (R)-lipoyl-5'-AMP + L-lysyl-[lipoyl-carrier protein] = N(6)-[(R)-lipoyl]-L-lysyl-[lipoyl-carrier protein] + AMP + 2 H(+) [RHEA:20473]
